L-asparagine biosynthesis in Ascaris lumbricoides

Class: Amino-acid biosynthesis. Proteins placed by automatic annotation (unreviewed entries).

Sub-pathway: L-asparagine from L-aspartate (L-Gln route)
Step 1 of 1: asparagine synthase (glutamine-hydrolyzing) (EC 6.3.5.4). Genes: A0A0M3HTC9, A0A0M3I8T7
  L-aspartate + L-glutamine + ATP + H2O = L-asparagine + L-glutamate + AMP + diphosphate + H(+) [RHEA:12228]
